A KEGG organism pathway
Organism: Pandoraea commovens (Prokaryotes > Bacteria > Betaproteobacteria > Pandoraea)
The steps and any description are KEGG's general ones. This genome's genes are matched to them by orthology.

## Genes
ffs (NTU39_10860): signal recognition particle 4.5S RNA [K01983]
secB (NTU39_02980): preprotein translocase subunit SecB [K03071]
secD (NTU39_05135): preprotein translocase subunit SecD [K03072]
secE (NTU39_25290): preprotein translocase subunit SecE [K03073]
secF (NTU39_05130): preprotein translocase subunit SecF [K03074]
secG (NTU39_10270): preprotein translocase subunit SecG [K03075]
secY (NTU39_25010): preprotein translocase subunit SecY [K03076]
lepB (NTU39_22290): signal peptidase I [K03100; EC 3.4.21.89]
lspA (NTU39_21045): signal peptidase II [K03101; EC 3.4.23.36]
ffh (NTU39_23760): signal recognition particle protein [K03106; EC 3.6.5.4]
ftsY (NTU39_03165): fused signal recognition particle receptor [K03110]
tatA (NTU39_24675): sec-independent protein translocase protein TatA [K03116]
tatB (NTU39_24670): sec-independent protein translocase protein TatB [K03117]
tatC (NTU39_24665): sec-independent protein translocase protein TatC [K03118]
yajC (NTU39_05140): preprotein translocase subunit YajC [K03210]
yidC (NTU39_26855): YidC/Oxa1 family membrane protein insertase [K03217]

This pathway is Protein export - Pandoraea commovens.
KEGG pathway pcom03060
Class: Genetic Information Processing > Folding, sorting and degradation

The protein export is the active transport of proteins from the cytoplasm to the exterior of the cell, or to the periplasmic compartment in Gram-negative bacteria. The sec dependent pathway is the general protein export system that transports newly synthesized proteins into or across the cell membrane. The translocation channel is formed from a conserved trimeric membrane protein complex, called the Sec61/SecY complex. The twin-arginine translocation (Tat) pathway is another protein transport system that transports folded proteins in bacteria, archaea, and chloroplasts. Many Tat systems comprise three functionally different membrane proteins, TatA, TatB, and TatC, but TatA and TatE seem to have overlapping functions, with TatA having by far the more important role.
